Clusters of the STRING functional association network
Organism: Oryctolagus cuniculus

Serotonin Neurotransmitter Release Cycle, and Negative regulation of calcium ion-dependent exocytosis: RAB3B, STXBP3, SYT4, STX1B, SYN2, STX1A, SYN1, PPFIA4, CPLX2, SYT1, SYT2, UNC13C, SNAP25, SYT2-2, SYN3, RIMBP2, RIMS2, UNC13B
Serotonin Neurotransmitter Release Cycle, and Negative regulation of calcium ion-dependent exocytosis: STXBP3, SYT4, STX1B, SYN2, STX1A, CPLX2, SYT1, SNAP25, SYT2-2, SYN3
Synapsin, and SNAP-25 domain: SYN2, STX1A, SYT1, SNAP25, SYN3
Protein Unc-13, and Liprin-alpha, SAM domain repeat 1: PPFIA4, UNC13C, RIMBP2, RIMS2, UNC13B
Rim-like, and Active zone protein ELKS: G1SRN7_RABIT, RIMS3, G1TET4_RABIT, ERC2, ENSOCUP00000037776
Neurotransmitter loading into synaptic vesicle: SLC18A2, SLC17A7, SLC17A6, SLC32A1, SLC17A8
Mixed, incl. Synaphin, and Acrosomal vesicle exocytosis: CPLX4, SYT10, SYNDIG1L, SYT6, CPLX3, SYT12
Mixed, incl. LAR-interacting protein, Liprin, and Kazrin: PPFIA1, SMCO2, PPFIBP2, PTPRA, REP15, G1U9P4_RABIT, PHLDB2, ENSOCUP00000027300, PTPRE, ERC1, PPFIA2, ENSOCUP00000037716, ENSOCUP00000045673, PPFIBP1, KAZN
Mixed, incl. LAR-interacting protein, Liprin, and Kazrin: SMCO2, PPFIBP2, PTPRA, G1U9P4_RABIT, PTPRE, PPFIA2, ENSOCUP00000037716, ENSOCUP00000045673, PPFIBP1, KAZN
LAR-interacting protein, Liprin, and Protein tyrosine phosphatase, catalytic domain motif: PPFIBP2, PTPRA, PTPRE, PPFIA2, ENSOCUP00000037716
Mixed, incl. PHLDB1/2/3, PH domain, and Active zone protein ELKS: PPFIA1, REP15, PHLDB2, ENSOCUP00000027300, ERC1
Neurotransmitter-gated ion-channel ligand-binding domain superfamily, and Skeletal muscle acetylcholine-gated channel clustering: TRAK2, GABRR1, GABRR2, LRP4, GLRA1, GABRB3, GLRB, CHRNA3, CHRNB3, CHRNB1, CHRNA2, GABRQ, GABRP, GABRA3, RAPSN, LRP3, SPATA13, CHRNE, GLRA2, GABRG3, GABRA5, G1T5T5_RABIT, GLRA4, COLQ, RNF222, GABRG2, GLRA3, MUSK, GABRR3, CHRNA1, GABRG1, CHRNA5, GABRA4, GABRB1, CHRND, PLEKHH2, ANKRD66, ARHGEF9, ENSOCUP00000028772, GABRD, GABRA2, CHRNG, RIC3, CHRNA4, CHRNA6, PLCL1, GABRB2, GPHN, BCHE, ARHGEF39, ENSOCUP00000048354, GABRA1
Gamma-aminobutyric acid A receptor/Glycine receptor alpha, and Gamma-aminobutyric acid receptor clustering: TRAK2, GABRR1, GABRR2, GLRA1, GABRB3, GLRB, GABRQ, GABRP, GABRA3, SPATA13, GLRA2, GABRG3, GABRA5, G1T5T5_RABIT, GLRA4, RNF222, GABRG2, GLRA3, GABRR3, GABRG1, GABRA4, GABRB1, PLEKHH2, ANKRD66, GABRD, GABRA2, PLCL1, GABRB2, GPHN, ENSOCUP00000048354, GABRA1
Gamma-aminobutyric acid A receptor/Glycine receptor alpha, and Gamma-aminobutyric acid receptor clustering: TRAK2, GABRR1, GABRR2, GLRA1, GABRB3, GLRB, GABRQ, GABRA3, SPATA13, GABRG3, GABRA5, G1T5T5_RABIT, GLRA4, GABRG2, GLRA3, GABRR3, GABRG1, GABRA4, GABRB1, GABRD, GABRA2, PLCL1, GABRB2, GPHN, ENSOCUP00000048354, GABRA1
GABA-A receptor complex: TRAK2, GABRR1, GABRR2, GABRB3, GABRQ, GABRA3, SPATA13, GABRG3, GABRA5, G1T5T5_RABIT, GABRG2, GABRR3, GABRG1, GABRA4, GABRB1, GABRD, GABRA2, PLCL1, GABRB2, ENSOCUP00000048354, GABRA1
GABA-gated chloride ion channel activity, and Kinesin associated protein: TRAK2, GABRB3, GABRQ, GABRA3, GABRG3, GABRA5, GABRG2, GABRG1, GABRA4, GABRB1, GABRD, GABRA2, PLCL1, GABRB2, GABRA1
GABA-gated chloride ion channel activity: TRAK2, GABRB3, GABRG2, GABRG1, GABRA4, GABRB1, GABRD, GABRA2, GABRB2, GABRA1
Cellular response to histamine: GABRB3, GABRG2, GABRB1, GABRB2, GABRA1
Gamma-aminobutyric acid receptor subunit alpha 1-6, transmembrane domain, and Gamma-aminobutyric acid receptor subunit gamma-1/4: GABRQ, GABRA3, GABRG3, GABRA5, PLCL1
Extracellularly glycine-gated ion channel activity: GLRA1, GLRB, GLRA4, GLRA3, GPHN
Presynaptic nicotinic acetylcholine receptors, and Skeletal muscle acetylcholine-gated channel clustering: LRP4, CHRNA3, CHRNB3, CHRNB1, CHRNA2, RAPSN, CHRNE, COLQ, MUSK, CHRNA1, CHRNA5, CHRND, ENSOCUP00000028772, CHRNG, CHRNA4, CHRNA6
Acetylcholine binding, and Regulation of neuromuscular synaptic transmission: CHRNB1, RAPSN, CHRNE, COLQ, CHRNA1, CHRND
Chaperonin-containing T-complex, and Prefoldin complex: CCT3, PDCL3, PFDN2, CCT8, MKKS, PFDN4, ERMARD, PFDN1, PFDN6, PFDN5, CCT6B, TASOR2, VBP1, CCT6, G1TH28_RABIT, TCP1, CCT5, CCT7, CCT8L2, CCT4, ENSOCUP00000028279, ENSOCUP00000029953, ENSOCUP00000039489, CCT2
Highly calcium permeable nicotinic acetylcholine receptors: CHRNA3, CHRNB3, CHRNA2, CHRNA5, CHRNG, CHRNA4, CHRNA6
Chaperonin-containing T-complex: CCT3, CCT8, MKKS, ERMARD, CCT6B, TASOR2, CCT6, TCP1, CCT5, CCT7, CCT8L2, CCT4, ENSOCUP00000029953, ENSOCUP00000039489, CCT2
Voltage-gated potassium channel complex, and Ca2+ activated K+ channels: AKR7L, KCNMB1, KCNH1, KCNIP4, KCNC4, KCNB2, KCND2, AKAP9, KCNMB2, KCNG4, KCNF1, KCNA2, KCNJ14, KCNJ4, KCNJ2, KCNQ3, KCNE1, KCND3, KCNN2, KCND1, KCNQ4, KCNA6, KCNE3, KCNA1, KCNH2, KCNB1, KCNA5, HPCAL4, KCNIP2, KCNE5, KCNE4, KCNU1, KCNMB4, KCNAB2, KCNE2, KCNN3, KCNQ5, KCNMB3, DPP6, LOC103345403, KCNIP1, KCNQ1, KCNAB3, IRK2, KCNAB1, KCNMA1, KCNA4
Voltage-gated potassium channel complex, and Classical Kir channels: AKR7L, KCNH1, KCNIP4, KCNC4, KCNB2, AKAP9, KCNG4, KCNF1, KCNA2, KCNJ14, KCNJ4, KCNJ2, KCNQ3, KCNE1, KCND3, KCND1, KCNQ4, KCNA6, KCNE3, KCNA1, KCNH2, KCNB1, KCNA5, HPCAL4, KCNIP2, KCNE5, KCNE4, KCNAB2, KCNE2, KCNQ5, DPP6, KCNIP1, KCNQ1, KCNAB3, IRK2, KCNAB1, KCNA4
Voltage gated Potassium channels, and Phase 1 - inactivation of fast Na+ channels: AKR7L, KCNH1, KCNIP4, KCNB2, KCNG4, KCNF1, KCNA2, KCND3, KCND1, KCNA6, KCNA1, KCNB1, KCNA5, KCNIP2, KCNAB2, DPP6, KCNIP1, KCNAB3, KCNAB1, KCNA4
Voltage gated Potassium channels: KCNH1, KCNB2, KCNG4, KCNF1, KCNA2, KCNA6, KCNB1, KCNAB2, KCNAB3, KCNAB1, KCNA4
Chaperonin TCP-1, conserved site: CCT3, CCT8, MKKS, CCT6B, CCT6, TCP1, CCT5, CCT7, CCT4, CCT2
Potassium channel, voltage dependent, Kv1, and Potassium channel, voltage-dependent, beta subunit, KCNAB: KCNH1, KCNA2, KCNA6, KCNAB2, KCNAB1, KCNA4
Kv2 voltage-gated K+ channel, and Potassium channel, voltage dependent, Kv6: KCNB2, KCNG4, KCNF1, KCNB1, KCNAB3
Phase 1 - inactivation of fast Na+ channels: KCNIP4, KCND3, KCND1, DPP6, KCNIP1
Phase 3 - rapid repolarisation, and Classical Kir channels: AKAP9, KCNJ14, KCNJ4, KCNJ2, KCNQ3, KCNE1, KCNQ4, KCNE3, KCNH2, KCNE5, KCNE4, KCNE2, KCNQ5, KCNQ1, IRK2
Phase 3 - rapid repolarisation: KCNE1, KCNE3, KCNH2, KCNE2, KCNQ1
Chaperonin TCP-1, conserved site: CCT3, CCT5, CCT7, CCT4, CCT2
Classical Kir channels, and KCNQ voltage-gated potassium channel: KCNJ14, KCNJ4, KCNJ2, KCNQ3, KCNQ4, KCNQ5, IRK2
Ca2+ activated K+ channels, and Calcium-activated BK potassium channel alpha subunit: KCNMB1, KCND2, KCNMB2, KCNN2, KCNU1, KCNMB4, KCNN3, KCNMB3, LOC103345403, KCNMA1
Calcium-activated potassium channel, beta subunit, and Calcium-activated BK potassium channel alpha subunit: KCNMB1, KCNU1, KCNMB4, KCNMB3, KCNMA1
Inwardly rectifying K+ channels: KCNJ8, ABCC9, ABCC8, RAPGEF4, GABBR2, KCNJ6, LOC100346553, KCNJ3, KCNJ15, KCNJ16, ENSOCUP00000038769, KCNJ9, ENSOCUP00000043938, GABBR1, KCNJ5
